# Chromatin organisation > post-translational histone modification > histone acetylation > HD1-type histone deacetylase family > class-I histone deacetylase activities > HDA9-PWR deacetylation complex

Organism: Arabidopsis thaliana
Source: MapMan bin assignment (MapMan store resource 532)

Chromatin organisation > post-translational histone modification > histone acetylation > HD1-type histone deacetylase family > class-I histone deacetylase activities > HDA9-PWR deacetylation complex > deacetylase component HDA9 (1):
HDA9

Chromatin organisation > post-translational histone modification > histone acetylation > HD1-type histone deacetylase family > class-I histone deacetylase activities > HDA9-PWR deacetylation complex > component PWR (1):
AT3G52250

Chromatin organisation > post-translational histone modification > histone acetylation > HD1-type histone deacetylase family > class-I histone deacetylase activities > HDA9-PWR deacetylation complex > component HOS15 (1):
- HOS15 (WD-40 repeat family protein)

Identifier: 12.3.2.3.1.1
Parent bin: Chromatin organisation > post-translational histone modification > histone acetylation > HD1-type histone deacetylase family > class-I histone deacetylase activities
Child terms with annotated genes: Chromatin organisation > post-translational histone modification > histone acetylation > HD1-type histone deacetylase family > class-I histone deacetylase activities > HDA9-PWR deacetylation complex > deacetylase component HDA9 (1); Chromatin organisation > post-translational histone modification > histone acetylation > HD1-type histone deacetylase family > class-I histone deacetylase activities > HDA9-PWR deacetylation complex > component PWR (1); Chromatin organisation > post-translational histone modification > histone acetylation > HD1-type histone deacetylase family > class-I histone deacetylase activities > HDA9-PWR deacetylation complex > component HOS15 (1)
